MapMan bin: Protein modification > phosphorylation > protein kinase (Aurora)
Species: Triticum dicoccoides
Database: MapMan bin assignment (PLAZA 5.0)
Identifier: 18.4.7
Parent bin: Protein modification > phosphorylation

Genes assigned to this bin (6):
LOC119311931 TRIDC1BG053010 LOC119267215 LOC119275073 LOC119303262 TRIDC1AG046840
